Upstream protein: EIF4B
Organism: Homo sapiens
Modification: phosphorylation
Evidence: text mining, prediction, high-throughput screens or automatic expansion of pathway diagrams; not curated as such by hand; the effect may be indirect
Protein name: Eukaryotic translation initiation factor 4B

Proteins and sites reported downstream:
- EIF4B: Ser406 [REACH; PMID 25451079]; Ser422 [REACH, RLIMS-P; PMID 15071500, 34566982]